52773.3 (emmamglass/PATHGENN): Nicotinate and nicotinamide metabolism
Organism: Schaalia meyeri
14 reactions and 19 genes.
The model file names no subsystems; reactions are grouped by the subsystem or pathway that their identifiers have in BiGG, VMH, KEGG or MetaCyc, so a group may be only a fragment of its pathway.
The model names genes by KEGG entries, such as amy:ADJ76_01605. These are probably homologs, not this organism's own genes.

reaction | equation | compartment | EC | gene rule | PMID
NAD diphosphatase | H2O + NAD → AMP + 2 H+ + Nicotinamide ribonucleotide | cytosol | 3.6.1.22, 3.6.1.9 | amy:ADJ76_01605 or rhm:B5V46_02620 | -
Atp:Nicotinamide-Nucleotide Adenylyltransferase, Nucleus | Nicotinamide ribonucleotide + ATP ⇌ NAD + PPi | cytosol | 2.7.7.1, 2.7.7.18 | rme:Rmet_5104 or mul:MUL_3692 or amy:ADJ76_02315 | -
Nicotinamide-D-ribonucleotide amidohydrolase | H2O + Nicotinamide ribonucleotide ⇌ NH3 + Nicotinate ribonucleotide | cytosol | 3.5.1.42 | amy:ADJ76_01960 | -
Atp:Nicotinamide-Nucleotide Adenylyltransferase, Nucleus | Nicotinate ribonucleotide + ATP → Deamido-NAD + PPi | cytosol | 2.7.7.1, 2.7.7.18 | rme:Rmet_5104 or mul:MUL_3692 or amy:ADJ76_02315 | -
Deamino-NAD+ nucleotidohydrolase | H2O + Deamido-NAD ⇌ AMP + 2 H+ + Nicotinate ribonucleotide | cytosol | 3.6.1.22, 3.6.1.9 | amy:ADJ76_01605 or rhm:B5V46_02620 | -
Nicotinate D-ribonucleotide phosphohydrolase | H2O + Nicotinate ribonucleotide → Nicotinate D-ribonucleoside + Phosphate | cytosol | 3.1.3.5 | amy:ADJ76_07465 or lxl:KDY119_03141 or bih:BIP78_1623 or amy:ADJ76_00680 | -
Nicotinate D-ribonucleoside:orthophosphate ribosyltransferase | Nicotinate D-ribonucleoside + Phosphate ⇌ H+ + Niacin + Ribose 1-phosphate | cytosol | 2.4.2.1 | amy:ADJ76_00720 or amy:ADJ76_04585 | -
Nicotinate Phosphoribosyltransferase | PPi + Nicotinate ribonucleotide ⇌ PRPP + Niacin | cytosol | 2.4.2.11 | amy:ADJ76_01560 or aaxa:NCTC10138_01451 | -
Nicotinamidase | H2O + Nicotinamide ⇌ NH3 + Niacin | cytosol | 3.5.1.19, 3.5.1.4 | amy:ADJ76_05830 | -
N-Ribosylnicotinamide:orthophosphate ribosyltransferase | Phosphate + N-Ribosylnicotinamide ⇌ Nicotinamide + H+ + Ribose 1-phosphate | cytosol | 2.4.2.1 | amy:ADJ76_00720 or amy:ADJ76_04585 | -
Nad(+) Synthase (Glutamine-Hydrolysing) | H2O + ATP + L-Glutamine + Deamido-NAD → NAD + PPi + AMP + L-Glutamate + 2 H+ | cytosol | 6.3.5.1 | amy:ADJ76_00770 | -
Nicotinamide ribonucleotide phosphohydrolase | H2O + Nicotinamide ribonucleotide ⇌ N-Ribosylnicotinamide + Phosphate | cytosol | 3.1.3.5 | amy:ADJ76_07465 or lxl:KDY119_03141 or bih:BIP78_1623 or amy:ADJ76_00680 | -
Quinolinate Synthase | Iminoaspartate + Glycerone-phosphate → Quinolinate + 2 H2O + Phosphate + H+ | cytosol | 2.5.1.72 | saga:M5M_19155 | -
Rxnbwi-19.X | ATP + NAD ⇌ NADP + ADP + H+ | cytosol | 2.7.1.23 | amy:ADJ76_03500 or pcay:FRD00_27810 | -

Genes: rme:Rmet_5104, mul:MUL_3692, amy:ADJ76_02315, amy:ADJ76_01605, rhm:B5V46_02620, amy:ADJ76_01960, amy:ADJ76_07465, lxl:KDY119_03141, bih:BIP78_1623, amy:ADJ76_00680, amy:ADJ76_01560, aaxa:NCTC10138_01451, amy:ADJ76_00720, amy:ADJ76_04585, saga:M5M_19155, amy:ADJ76_03500, pcay:FRD00_27810, amy:ADJ76_05830, amy:ADJ76_00770